Non-homologous end-joining - Pseudomonas lurida
KEGG pathway pfx03450
Organism: Pseudomonas lurida (Prokaryotes > Bacteria > other Gammaproteobacteria > Pseudomonas)
Derived from the reference map by orthology, which does not show that the pathway is active here.
Class: Genetic Information Processing > Replication and repair

Nonhomologous end joining (NHEJ) eliminates DNA double-strand breaks (DSBs) by direct ligation. NHEJ involves binding of the KU heterodimer to double-stranded DNA ends, recruitment of DNA-PKcs (MRX complex in yeast), processing of ends, and recruitment of the DNA ligase IV (LIG4)-XRCC4 complex, which brings about ligation. A recent study shows that bacteria accomplish NHEJ using just two proteins (Ku and DNA ligase), whereas eukaryotes require many factors. NHEJ repairs DSBs at all stages of the cell cycle, bringing about the ligation of two DNA DSBs without the need for sequence homology, and so is error-prone.

Genes:
  A7318_14035: Ku protein [K10979]
  ligD (A7318_14040): ATP-dependent DNA ligase [K01971; EC 6.5.1.1]
